L-threonine biosynthesis in Brevibacterium ravenspurgense

Class: Amino-acid biosynthesis. Proteins placed by automatic annotation (unreviewed entries).

Sub-pathway: L-threonine from L-aspartate
Step 1 of 5: aspartate kinase (EC 2.7.2.4). Genes: ask (Bravens_00574, A0A150HAG6)
  L-aspartate + ATP = 4-phospho-L-aspartate + ADP [RHEA:23776]
Step 2 of 5: aspartate-semialdehyde dehydrogenase (EC 1.2.1.11). Genes: asd (Bravens_00575, A0A150HA91)
  L-aspartate 4-semialdehyde + phosphate + NADP(+) = 4-phospho-L-aspartate + NADPH + H(+) [RHEA:24284]
Step 3 of 5: homoserine dehydrogenase (EC 1.1.1.3). Genes: hom (Bravens_01417, A0A150H9M1)
  L-homoserine + NAD(+) = L-aspartate 4-semialdehyde + NADH + H(+) [RHEA:15757]
  L-homoserine + NADP(+) = L-aspartate 4-semialdehyde + NADPH + H(+) [RHEA:15761]
Step 4 of 5: homoserine kinase (EC 2.7.1.39). Genes: thrB (Bravens_01415, A0A150H945)
  L-homoserine + ATP = O-phospho-L-homoserine + ADP + H(+) [RHEA:13985]
Step 5 of 5: threonine synthase (EC 4.2.3.1). Genes: thrC (Bravens_01416, A0A150H8E2)
  O-phospho-L-homoserine + H2O = L-threonine + phosphate [RHEA:10840]
